Purine synthesis in Alistipes shahii ERR2221376
Subsystem of AGORA2 Alistipes shahii ERR2221376, a genome-scale metabolic model of Alistipes shahii ERR2221376, version 2.01. It holds 12 reactions and 11 genes.

1. adenylsuccinate lyase, EC 4.3.2.2
   N6-(1,2-Dicarboxyethyl)-AMP ⇌ AMP + Fumarate  (cytosol)
   Genes: ERR2221376.contigs.RAST.CDS.74

2. adenylosuccinate lyase, EC 4.3.2.2
   (S)-2-[5-Amino-1-(5-phospho-D-ribosyl)imidazole-4-carboxamido]succinate ⇌ 5-Amino-1-(5-Phospho-D-ribosyl)imidazole-4-carboxamide + Fumarate  (cytosol)
   Genes: ERR2221376.contigs.RAST.CDS.74

3. Phosphoribosylaminoimidazolecarboxamide Formyltransferase, EC 2.1.2.3
   10-Formyltetrahydrofolate + 5-Amino-1-(5-Phospho-D-ribosyl)imidazole-4-carboxamide ⇌ 5-Formamido-1-(5-phospho-D-ribosyl)imidazole-4-carboxamide + 5,6,7,8-Tetrahydrofolate  (cytosol)
   Genes: ERR2221376.contigs.RAST.CDS.3132 and ERR2221376.contigs.RAST.CDS.3132

4. IMP Cyclohydrolase, EC 2.1.2.3, 3.5.4.10
   H2O + IMP ⇌ 5-Formamido-1-(5-phospho-D-ribosyl)imidazole-4-carboxamide  (cytosol)
   Genes: ERR2221376.contigs.RAST.CDS.3132 and ERR2221376.contigs.RAST.CDS.3132

5. Glutamine Phosphoribosyldiphosphate Amidotransferase, EC 2.4.2.14
   L-glutamine + H2O + 5-Phospho-alpha-D-ribose 1-diphosphate → L-glutamate + Diphosphate + 5-Phospho-beta-D-ribosylamine  (cytosol)
   Genes: ERR2221376.contigs.RAST.CDS.3135

6. phosphoribosylglycinamide synthetase, EC 6.3.4.13
   ATP + Glycine + 5-Phospho-beta-D-ribosylamine → ADP + N1-(5-Phospho-D-ribosyl)glycinamide + H+ + phosphate  (cytosol)
   Genes: ERR2221376.contigs.RAST.CDS.3131

7. phosphoribosylglycinamide formyltransferase, irreversible, EC 2.1.2.2
   10-Formyltetrahydrofolate + N1-(5-Phospho-D-ribosyl)glycinamide → N2-Formyl-N1-(5-phospho-D-ribosyl)glycinamide + H+ + 5,6,7,8-Tetrahydrofolate  (cytosol)
   Genes: ERR2221376.contigs.RAST.CDS.3133

8. Phosphoribosylformylglycinamidine Synthase, EC 6.3.5.3
   ATP + N2-Formyl-N1-(5-phospho-D-ribosyl)glycinamide + L-glutamine + H2O → ADP + 2-(Formamido)-N1-(5-phospho-D-ribosyl)acetamidine + L-glutamate + H+ + phosphate  (cytosol)
   Genes: ERR2221376.contigs.RAST.CDS.3138 and unknown gene and ERR2221376.contigs.RAST.CDS.3138

9. phosphoribosylaminoimidazole synthase, EC 6.3.3.1
   ATP + 2-(Formamido)-N1-(5-phospho-D-ribosyl)acetamidine → ADP + 5-amino-1-(5-phospho-D-ribosyl)imidazole + 2 H+ + phosphate  (cytosol)
   Genes: ERR2221376.contigs.RAST.CDS.3134

10. Phosphoribosylaminoimidazole carboxylase, EC 4.1.1.21
   5-amino-1-(5-phospho-D-ribosyl)imidazole + ATP + Bicarbonate → 5-amino-1-(5-phospho-D-ribosyl)imidazole-4-carboxylate + ADP + H+ + phosphate  (cytosol)
   Genes: ERR2221376.contigs.RAST.CDS.3140 and ERR2221376.contigs.RAST.CDS.3139

11. phosphoribosylaminoimidazolesuccinocarboxamide synthase, EC 6.3.2.6
   5-amino-1-(5-phospho-D-ribosyl)imidazole-4-carboxylate + L-aspartate + ATP → (S)-2-[5-Amino-1-(5-phospho-D-ribosyl)imidazole-4-carboxamido]succinate + ADP + H+ + phosphate  (cytosol)
   Genes: ERR2221376.contigs.RAST.CDS.3136

12. GAR transformylase-T, EC 2.1.2.-
   ATP + Formate + N1-(5-Phospho-D-ribosyl)glycinamide → ADP + N2-Formyl-N1-(5-phospho-D-ribosyl)glycinamide + H+ + phosphate  (cytosol)
   Genes: ERR2221376.contigs.RAST.CDS.3495